MapMan bin: Protein homeostasis > autophagy > phagophore expansion > ATG8/12-activating E1 protein (ATG7)
Species: Vaccinium macrocarpon
Database: MapMan bin assignment (PLAZA 5.0)
Identifier: 19.3.3.2
Parent bin: Protein homeostasis > autophagy > phagophore expansion

Genes assigned to this bin (1):
- vmacro01547
